1307414.3 (emmamglass/ProbioticsAndWomensHealth): Drug metabolism - other enzymes
Organism: Vibrio injensis
14 reactions and 15 genes.
The model file names no subsystems; reactions are grouped by the subsystem or pathway that their identifiers have in BiGG, VMH, KEGG or MetaCyc, so a group may be only a fragment of its pathway.
Identifiers like vfl:AL536_14380 are KEGG genes, often of other species, which seem to stand in for this genome's matching genes.

reaction | equation | compartment | EC | gene rule | PMID
S-Adenosyl-L-methionine:thiopurine S-methyltransferase | Thiopurine + S-Adenosyl-L-methionine → Thiopurine S-methylether + S-Adenosyl-homocysteine + H+ | cytosol | 2.1.1.67 | vfl:AL536_14380 | -
S-Adenosyl-L-Methionine:6-Thioguanosine Monophosphate S-Methyltransferase | 6-Thioguanosine monophosphate + S-Adenosyl-L-methionine ⇌ 6-Methylthioguanosine monophosphate + S-Adenosyl-homocysteine + H+ | cytosol | 2.1.1.67 | vfl:AL536_14380 | -
S-Adenosyl-L-Methionine:6-Thioinosine 5'-Monophosphate S-Methyltransferase | 6-Thioinosine 5'-monophosphate + S-Adenosyl-L-methionine ⇌ 6-Methylthioinosine-5'-monophosphate + S-Adenosyl-homocysteine + H+ | cytosol | 2.1.1.67 | vfl:AL536_14380 | -
6-Methylthiopurine 5'-Monophosphate Ribonucleotide:Diphosphate Phospho-D-Ribosyltransferase | 6-Methylmercaptopurine + PRPP ⇌ 6-Methylthioinosine-5'-monophosphate + PPi + H+ | cytosol | 2.4.2.8 | vau:VANGNB10_cI0485 | -
5-fluorouridine:phosphate alpha-D-ribosyltransferase | 5-FU + Ribose 1-phosphate → 5-Fluorouridine + Phosphate | cytosol | 2.4.2.3 | vqi:CCZ37_04495 or vfu:vfu_A02570 | -
ATP:5-fluorouridine 5'-phosphotransferase | ATP + 5-Fluorouridine ⇌ 5-Fluorouridine monophosphate + ADP + H+ | cytosol | 2.7.1.48 | vfl:AL536_15935 | -
5'-deoxy-5-fluorocytidine aminohydrolase | 5'-Deoxy-5-fluorocytidine + H2O + H+ ⇌ Doxifluridine + NH3 | cytosol | 3.5.4.5 | vfl:AL536_14345 | -
5'-deoxy-5-fluorouridine:phosphate deoxy-alpha-D-ribosyltransferase | 5-Deoxyribose-1-phosphate + 5-FU → Phosphate + Doxifluridine | cytosol | 2.4.2.4 | vcl:VCLMA_A2060 | -
5-fluorodeoxyuridine:phosphate deoxy-alpha-D-ribosyltransferase | deoxyribose-1-phosphate + 5-FU → Floxuridine + Phosphate | cytosol | 2.4.2.4 | vcl:VCLMA_A2060 | -
ATP:5-fluorodeoxyuridine 5'-phosphotransferase | ATP + Floxuridine ⇌ 5-Fluorodeoxyuridine monophosphate + ADP + H+ | cytosol | 2.7.1.21 | vfu:vfu_A01638 | -
6-Thioinosine 5'-Monophosphate:Diphosphate Phospho-D-Ribosyltransferase | Mercaptopurine + PRPP ⇌ 6-Thioinosine 5'-monophosphate + PPi + H+ | cytosol | 2.4.2.8 | vau:VANGNB10_cI0485 | -
6-thioinosine 5'-monophosphate:NAD+ oxidoreductase | H2O + NAD + 6-Thioinosine 5'-monophosphate ⇌ 6-Thioxanthine 5'-monophosphate + NADH + H+ | cytosol | 1.1.1.205 | tbs:A3L01_00035 or dej:AWY79_15150 or fgl:EM308_17460 or ebv:F0358_08260 or vch:VC0767 or rbc:BN938_1607 | -
6-Thioxanthine 5'-Monophosphate:L-Glutamine Amido-Ligase (Amp-Forming) | H2O + ATP + L-Glutamine + 6-Thioxanthine 5'-monophosphate ⇌ 6-Thioguanosine monophosphate + PPi + AMP + L-Glutamate + 3 H+ | cytosol | 6.3.5.2 | vas:GT360_03250 | -
6-Thioguanosine Monophosphate:Diphosphate Phospho-D-Ribosyltransferase | Thioguanine + PRPP ⇌ PPi + H+ + 6-Thioguanosine monophosphate | cytosol | 2.4.2.8 | vau:VANGNB10_cI0485 | -